Nitrate reduction (assimilation) in Blastopirellula marina

Class: Nitrogen metabolism. Proteins placed by automatic annotation (unreviewed entries).

Other members. Genes: nirD (C5Y96_19340, A0A2S8F443), nirD (C5Y83_15040, A0A2S8FRX2), nirD (C5Y98_12600, A0A2S8FWH4), nirD (C5Y98_01500, A0A2S8GFL2), nirD (C5Y93_05405, A0A2S8GST1)
